Protein biosynthesis > translation initiation > Pre-Initiation Complex (PIC) module > eIF2 Met-tRNA binding factor activity > eIF2-GDP recycling complex (eIF2B)
Beta vulgaris, MapMan bin assignment (PLAZA 5.0)

Identifier: 17.4.1.2.3
Parent bin: Protein biosynthesis > translation initiation > Pre-Initiation Complex (PIC) module > eIF2 Met-tRNA binding factor activity
Child terms with annotated genes: Protein biosynthesis > translation initiation > Pre-Initiation Complex (PIC) module > eIF2 Met-tRNA binding factor activity > eIF2-GDP recycling complex (eIF2B) > component eIF2B-alpha (1); Protein biosynthesis > translation initiation > Pre-Initiation Complex (PIC) module > eIF2 Met-tRNA binding factor activity > eIF2-GDP recycling complex (eIF2B) > component eIF2B-beta (1); Protein biosynthesis > translation initiation > Pre-Initiation Complex (PIC) module > eIF2 Met-tRNA binding factor activity > eIF2-GDP recycling complex (eIF2B) > component eIF2B-gamma (1); Protein biosynthesis > translation initiation > Pre-Initiation Complex (PIC) module > eIF2 Met-tRNA binding factor activity > eIF2-GDP recycling complex (eIF2B) > component eIF2B-delta (2); Protein biosynthesis > translation initiation > Pre-Initiation Complex (PIC) module > eIF2 Met-tRNA binding factor activity > eIF2-GDP recycling complex (eIF2B) > component eIF2B-epsilon (1)

Protein biosynthesis > translation initiation > Pre-Initiation Complex (PIC) module > eIF2 Met-tRNA binding factor activity > eIF2-GDP recycling complex (eIF2B) > component eIF2B-alpha (1):
EL10Ac7g16485

Protein biosynthesis > translation initiation > Pre-Initiation Complex (PIC) module > eIF2 Met-tRNA binding factor activity > eIF2-GDP recycling complex (eIF2B) > component eIF2B-beta (1):
EL10Ac1g02286

Protein biosynthesis > translation initiation > Pre-Initiation Complex (PIC) module > eIF2 Met-tRNA binding factor activity > eIF2-GDP recycling complex (eIF2B) > component eIF2B-gamma (1):
EL10Ac4g10073

Protein biosynthesis > translation initiation > Pre-Initiation Complex (PIC) module > eIF2 Met-tRNA binding factor activity > eIF2-GDP recycling complex (eIF2B) > component eIF2B-delta (2):
EL10Ac2g04613, EL10Ac1g00067

Protein biosynthesis > translation initiation > Pre-Initiation Complex (PIC) module > eIF2 Met-tRNA binding factor activity > eIF2-GDP recycling complex (eIF2B) > component eIF2B-epsilon (1):
EL10Ac4g09963
